One subsystem of 9685 (GEMsforTrophicLevels), a genome-scale metabolic model of Felis catus: 31 reactions and 31 genes.

- ribose-5-phosphate <-> ribulose-5-phosphate in the endoplasmic reticulum. HMR_4351 (EC 5.3.1.6), encoded by ENSFCAG00000007829. PMID 14690456, 14988808, 15234337, 2843500.
- ribose-1-phosphate <-> ribose-5-phosphate in the cytosol. HMR_4354 (EC 5.4.2.2, 5.4.2.7), encoded by ENSFCAG00000004734 or ENSFCAG00000024580. PMID 14953458, 3023765, 5769188, 8050998.
- ATP + ribose-5-phosphate -> AMP + H+ + PRPP in the cytosol. HMR_4052 (EC 2.7.6.1), encoded by ENSFCAG00000012286 or ENSFCAG00000026323 or ENSFCAG00000027695 or ENSFCAG00000048315. PMID 11101685, 7572345.
- ADP + H+ + ribose-5-phosphate <-> ATP + ribose in the cytosol. HMR_4350 (EC 2.7.1.15), encoded by ENSFCAG00000003303 or ENSFCAG00000003304. PMID 13295274, 17618002.
- H+ + NADH + ribose <-> NAD+ + ribitol in the cytosol. HMR_4841 (EC 1.2.1.5), encoded by ENSFCAG00000005186 or ENSFCAG00000010734 or ENSFCAG00000044091. PMID 15234337.
- ribose-5-phosphate <-> ribulose-5-phosphate in the cytosol. HMR_4352 (EC 5.3.1.6), encoded by ENSFCAG00000007829. PMID 14690456, 14988808, 15234337, 2843500.
- D-xylulose-5-phosphate <-> ribulose-5-phosphate in the cytosol. HMR_4477 (EC 5.1.3.1), encoded by ENSFCAG00000009135. PMID 15234337, 234468, 2843500.
- 2 ribulose-5-phosphate <-> 2 D-xylulose-5-phosphate in the cytosol. Ribulose 5-Phosphate 3-Epimerase (EC 5.1.3.1), encoded by ENSFCAG00000009135. PMID 4382012, 13575411.
- D-xylulose-5-phosphate + erythrose-4-phosphate <-> fructose-6-phosphate + GAP in the cytosol. HMR_4404 (EC 2.2.1.1), encoded by ENSFCAG00000003902 or ENSFCAG00000011392 or ENSFCAG00000027909. PMID 234468, 2495942, 2843500, 3089282, 5141430, 7115375, 7154948, 9924800.
- GAP + sedoheptulose-7-phosphate <-> erythrose-4-phosphate + fructose-6-phosphate in the cytosol. HMR_4565 (EC 2.2.1.2), encoded by ENSFCAG00000007593. PMID 8549825.
- 2-deoxy-D-ribose-5-phosphate <-> acetaldehyde + GAP in the cytosol. HMR_4398 (EC 4.1.2.4), encoded by ENSFCAG00000012551. PMID 4989681, 9226884.
- D-xylulose-5-phosphate + ribose-5-phosphate <-> GAP + sedoheptulose-7-phosphate in the cytosol. HMR_4501 (EC 2.2.1.1), encoded by ENSFCAG00000003902 or ENSFCAG00000011392 or ENSFCAG00000027909. PMID 13385248, 2495942.
- ADP + H+ + sedoheptulose-1,7-bisphosphate <-> ATP + sedoheptulose-7-phosphate in the cytosol. HMR_4567 (EC 2.7.1.11), encoded by ENSFCAG00000003235 or ENSFCAG00000003311 or ENSFCAG00000014004 or ENSFCAG00000045127. PMID 4084320, 4272358.
- H+ + sedoheptulose-1,7-bisphosphate + UDP <-> sedoheptulose-7-phosphate + UTP in the cytosol. HMR_4568 (EC 2.7.1.11), encoded by ENSFCAG00000003235 or ENSFCAG00000003311 or ENSFCAG00000014004 or ENSFCAG00000045127. PMID 11945275.
- ATP + sedoheptulose <-> ADP + H+ + sedoheptulose-7-phosphate in the cytosol. HMR_9799 (EC 2.7.1.14), encoded by ENSFCAG00000007922.
- ATP + sedoheptulose <-> ADP + H+ + sedoheptulose-1-phosphate in the cytosol. HMR_9800 (EC 2.7.1.3), encoded by ENSFCAG00000009886.
- 2-deoxy-D-ribose-1-phosphate <-> 2-deoxy-D-ribose-5-phosphate in the cytosol. HMR_4710 (EC 5.4.2.7), encoded by ENSFCAG00000004734. PMID 3023765.
- ATP + deoxyribose -> 2-deoxy-D-ribose-5-phosphate + ADP + H+ in the cytosol. HMR_8074 (EC 2.7.1.15), encoded by ENSFCAG00000003303 or ENSFCAG00000003304.
- NAD+ + D-Arabitol <-> H+ + L-xylulose + NADH in the cytosol. L-Arabinitol 4-Dehydrogenase (EC 3.1.1.4), no gene assigned. PMID 16435225.
- H2O + Glycyl-Phenylalanine <-> glycine + phenylalanine in the cytosol. Hydrolysis of Glycylphenylalanine (EC 3.4.11.2, 3.4.13), no gene assigned.
- glucose-6-phosphate + NADP+ -> glucono-1,5-lactone-6-phosphate + H+ + NADPH in the endoplasmic reticulum. HMR_4304 (EC 1.1.1.49), encoded by ENSFCAG00000043880. PMID 15774558, 16756494, 2753047, 4169027.
- glucono-1,5-lactone-6-phosphate + H2O -> 6-phospho-D-gluconate + H+ in the endoplasmic reticulum. HMR_4623 (EC 3.1.1.31), encoded by ENSFCAG00000030031 or ENSFCAG00000031911. PMID 3858849, 3932573, 6852020, 971315.
- 6-phospho-D-gluconate + NADP+ -> CO2 + NADPH + ribulose-5-phosphate in the endoplasmic reticulum. HMR_4473 (EC 1.1.1.44), encoded by ENSFCAG00000014589. PMID 12398160, 1504088, 15558954, 16756494, 2753047, 3943305, 6212636, 7194116, 7225115, 7623792.
- glucono-1,5-lactone-6-phosphate + H+ + NADH <-> glucose-6-phosphate + NAD+ in the endoplasmic reticulum. HMR_8653 (EC 3.1.1.31), encoded by ENSFCAG00000030031 or ENSFCAG00000031911.
- glucono-1,5-lactone-6-phosphate + H+ + NADPH <-> glucose-6-phosphate + NADP+ in the cytosol. HMR_4306 (EC 1.1.1.49), encoded by ENSFCAG00000043880. PMID 15774558, 16756494, 2753047, 4169027.
- 3 glucose-6-phosphate + 3 NADP+ -> 3 glucono-1,5-lactone-6-phosphate + 3 H+ + 3 NADPH in the cytosol. Glucose 6-Phosphate Dehydrogenase, encoded by ENSFCAG00000043880. PMID 4382012, 13575411.
- glucono-1,5-lactone-6-phosphate + H2O -> 6-phospho-D-gluconate + H+ in the cytosol. HMR_4625 (EC 3.1.1.31), encoded by ENSFCAG00000030031 or ENSFCAG00000031911. PMID 3858849, 3932573, 6852020, 971315.
- 6-phospho-D-gluconate + NADP+ -> CO2 + NADPH + ribulose-5-phosphate in the cytosol. HMR_4474 (EC 1.1.1.44), encoded by ENSFCAG00000014589. PMID 12398160, 1504088, 15558954, 16756494, 2753047, 3943305, 6212636, 7194116, 7225115, 7623792.
- 6-phospho-D-gluconate + ADP + H+ <-> ATP + D-gluconic acid in the cytosol. HMR_4476 (EC 2.3.1.57), encoded by ENSFCAG00000004032 or ENSFCAG00000037847 or ENSFCAG00000053710. PMID 10978316.
- 3 6-phospho-D-gluconate + 3 NADP+ -> 3 CO2 + 3 NADPH + 3 ribulose-5-phosphate in the cytosol. Phosphogluconate Dehydrogenase (EC 1.1.1.44), encoded by ENSFCAG00000014589. PMID 4382012, 13575411.
- 3 glucono-1,5-lactone-6-phosphate + 3 H2O -> 3 6-phospho-D-gluconate + 3 H+ in the cytosol. 6-Phosphogluconolactonase (EC 3.1.1.31), encoded by ENSFCAG00000030031. PMID 4382012, 13575411.

Genes: ENSFCAG00000012286, ENSFCAG00000026323, ENSFCAG00000027695, ENSFCAG00000048315, ENSFCAG00000043880, ENSFCAG00000003303, ENSFCAG00000003304, ENSFCAG00000007829, ENSFCAG00000004734, ENSFCAG00000024580, ENSFCAG00000012551, ENSFCAG00000003902, ENSFCAG00000011392, ENSFCAG00000027909, ENSFCAG00000014589, ENSFCAG00000004032, ENSFCAG00000037847, ENSFCAG00000053710, ENSFCAG00000009135, ENSFCAG00000007593, ENSFCAG00000003235, ENSFCAG00000003311, ENSFCAG00000014004, ENSFCAG00000045127, ENSFCAG00000007922, ENSFCAG00000009886, ENSFCAG00000030031, ENSFCAG00000031911, ENSFCAG00000005186, ENSFCAG00000010734, ENSFCAG00000044091

Subsystem: Pentose phosphate pathway